Organism: Rattus norvegicus (translated from human by orthology)

Regulation collected from pathway and interaction resources:
1. Hes1 (Transcription factor HES-1) activates [this gene product] [BioGRID, HINT, HPRD, LMPID, Wang; PMID 24270405, 18611861, 33961781, 8687460, 12972610]
2. Csnk2a1 (Casein kinase II subunit alpha) activates [this gene product] [ACSN, PhosphoNetworks, PhosphoSite, SIGNOR, iPTMnet, phosphoELM; PMID 15367661, 20558317, 20976471, 22354967]
3. Lef1 activates [this gene product] [HINT, HPRD, Lit-BM-17, SPIKE, SignaLink3, Wang; PMID 15768032, 9751710, 17145710, 23331499]
4. Cdk1 (Cyclin-dependent kinase 1) acts on [this gene product] [HPRD, PhosphoPoint, SPIKE; PMID 12397081, 16189514]
5. Hdac1 (Histone deacetylase 1) activates [this gene product] [HINT, Wang; PMID 19101520, 22439931]
6. Phf12 activates [this gene product] [SIGNOR; PMID 11390640]
7. Signalling regulators without a cited paper, each activates [this gene product]: A0A8I6GCP2, A6KCA8, Fzd1, Lrp6 [Wang]; Crebbp, Hdac9 [Cui2007, Wang]
8. Signalling regulators without a cited paper, each inhibits [this gene product]: Nlk, Nlkl1 [Wang]
9. Ctnnb1 induces transcription of [this gene product] [TFactS; PMID 12095419]
10. Foxa1 regulates transcription of [this gene product] [ENCODE-proximal, PAZAR, ReMap, DoRothEA confidence B; PMID 21572391]
11. Foxp3 regulates transcription of [this gene product] [HTRIdb; PMID 20554955]
12. Hhex induces transcription of [this gene product] [ExTRI, ReMap, TRRUST, DoRothEA confidence B; PMID 15187083]
13. Binding partners, no direction known: A0A023ILS4 [HPRD, SPIKE; PMID 16169070]; A0A8I5ZKM2 [HPRD, SPIKE; PMID 16169070]; A0A8I6G403 [HPRD, SPIKE; PMID 16169070]; A0A8I6G5P0 [HPRD, SPIKE; PMID 16169070]; A6HC52 [HPRD, SPIKE; PMID 12441302, 16189514]; A6HDG5 [HINT, Lit-BM-17; PMID 19250647, 20211142]; A6IXY6 [Lit-BM-17, Wang; PMID 24596249]; A6JYZ6 [HPRD, SPIKE; PMID 16169070]; A6K7B1 [HINT, HPRD, SPIKE; PMID 10748198]; A6KMN5 [HPRD, SPIKE; PMID 16169070]; AC095947.1 [HPRD, SPIKE; PMID 16169070]; Arl3 [HPRD, SPIKE; PMID 16169070]; Arl4d [HPRD, SPIKE; PMID 16169070]; Atn1 [HPRD, SPIKE; PMID 16169070, 16713569]; Btbd2 [HPRD, SPIKE; PMID 16169070]; Celf3 [HPRD, SPIKE; PMID 16169070, 16713569]; Ctbp1 [Cui2007, Wang]; Dazap2 [HPRD, IntAct, Lit-BM-17, SPIKE; PMID 16169070, 20211142, 21900206, 16713569]; En1 [BioGRID, HINT; PMID 16571670, 18611861, 33961781]; Erh [HPRD, SPIKE; PMID 16169070]; Foxg1 [HINT, HPRD; PMID 11238932, 18611861, 24356439]; Fubp1 [HPRD, SPIKE; PMID 16169070]; Hes6 [HINT, HPRD, Lit-BM-17; PMID 11551980, 33961781]; Hhex [HPRD, Lit-BM-17, SPIKE; PMID 15187083]; Hmgb1 [HPRD, SPIKE; PMID 11748221, 16189514]; Hmgb1-ps34 [HPRD, SPIKE; PMID 11748221, 16189514]; LOC108349532 [HPRD, SPIKE; PMID 11748221, 16189514]; LOC134483981 [HPRD, SPIKE; PMID 11748221, 16189514]; Mphosph6 [HPRD, SPIKE; PMID 16169070]; Pafah1b3 [HPRD, SPIKE; PMID 16169070]
14. Binding partners, no direction known: Pex2 [HPRD, SPIKE; PMID 16169070]; Pfn1 [HPRD, SPIKE; PMID 16169070]; Polb [HPRD, SPIKE; PMID 16169070]; Pole2 [HPRD, SPIKE; PMID 16169070]; Prdm1 [BioGRID, HPRD, SPIKE; PMID 9887105, 16713569]; Psmd11 [HPRD, SPIKE; PMID 16169070]; Rnf10 [HPRD, SPIKE; PMID 16169070]; Rpa2 [HPRD, SPIKE; PMID 16169070]; Runx3 [HPRD, Lit-BM-17, SPIKE; PMID 9751710, 17145710]; Sat1 [HPRD, SPIKE; PMID 16169070]; Serpinb9 [HPRD, SPIKE; PMID 16169070]; Serpinb9b [HPRD, SPIKE; PMID 16169070]; Serpinb9d [HPRD, SPIKE; PMID 16169070]; Smad4 [Cui2007, Wang]; Snrpg [HPRD, SPIKE; PMID 16169070]; Snrpg [HPRD, SPIKE; PMID 16169070]; Snrpg-ps8 [HPRD, SPIKE; PMID 16169070]; Tcf3 [HINT, Wang; PMID 18611861, 24596249]; Tk1 [HPRD, Lit-BM-17, SPIKE; PMID 16169070, 21900206]; [this gene product] [HINT, HPRD, IntAct, Lit-BM-17; PMID 12057191, 16762837, 24596249, 28326635, 9874198, 22354967]; Tle5 [HINT, IntAct, SPIKE, Wang; PMID 17353931, 33961781, 17145710]

Target: Tle1
Identifier: A0A8I6AT29